Isopentenyl diphosphate biosynthesis via DXP pathway in Acinetobacter calcoaceticus

Class: Isoprenoid biosynthesis. Proteins placed by automatic annotation (unreviewed entries).

Sub-pathway: isopentenyl diphosphate from 1-deoxy-D-xylulose 5-phosphate
Step 1 of 6: 1-deoxy-D-xylulose-5-phosphate reductoisomerase (EC 1.1.1.267). Genes: dxr (EC844_10525, A0A4R1XYF0)
  2-C-methyl-D-erythritol 4-phosphate + NADP(+) = 1-deoxy-D-xylulose 5-phosphate + NADPH + H(+) [RHEA:13717]
Step 2 of 6: 2-C-methyl-D-erythritol 4-phosphate cytidylyltransferase (EC 2.7.7.60). Genes: ispD (EC844_11773, A0A4R1XN46)
  2-C-methyl-D-erythritol 4-phosphate + CTP + H(+) = 4-CDP-2-C-methyl-D-erythritol + diphosphate [RHEA:13429]
Step 3 of 6: 4-(cytidine 5'-diphospho)-2-C-methyl-D-erythritol kinase (EC 2.7.1.148). Genes: ispE (EC844_10281, A0A4R1XYJ8)
  4-CDP-2-C-methyl-D-erythritol + ATP = 4-CDP-2-C-methyl-D-erythritol 2-phosphate + ADP + H(+) [RHEA:18437]
Step 4 of 6: 2-C-methyl-D-erythritol 2,4-cyclodiphosphate synthase (EC 4.6.1.12). Genes: ispF (EC844_12663, A0A4R1XFQ6)
  4-CDP-2-C-methyl-D-erythritol 2-phosphate = 2-C-methyl-D-erythritol 2,4-cyclic diphosphate + CMP [RHEA:23864]
Step 5 of 6: (E)-4-hydroxy-3-methylbut-2-enyl-diphosphate synthase (flavodoxin) (EC 1.17.7.3). Genes: ispG (EC844_12248, A0A4R1XJ01)
  (2E)-4-hydroxy-3-methylbut-2-enyl diphosphate + oxidized [flavodoxin] + H2O + 2 H(+) = 2-C-methyl-D-erythritol 2,4-cyclic diphosphate + reduced [flavodoxin] [RHEA:43604]
Step 6 of 6: 4-hydroxy-3-methylbut-2-enyl diphosphate reductase (EC 1.17.7.4). Genes: ispH (EC844_10343, A0A4R1Y228)
  isopentenyl diphosphate + 2 oxidized [2Fe-2S]-[ferredoxin] + H2O = (2E)-4-hydroxy-3-methylbut-2-enyl diphosphate + 2 reduced [2Fe-2S]-[ferredoxin] + 2 H(+) [RHEA:24488]
  dimethylallyl diphosphate + 2 oxidized [2Fe-2S]-[ferredoxin] + H2O = (2E)-4-hydroxy-3-methylbut-2-enyl diphosphate + 2 reduced [2Fe-2S]-[ferredoxin] + 2 H(+) [RHEA:24825]
